Nutrient uptake > sulfur assimilation > sulfate assimilation > ATP sulfurylase
Cyanidioschyzon merolae, MapMan bin assignment (Mercator4 X4, Ensembl Plants 39)

Identifier: 25.2.1.1
Parent bin: Nutrient uptake > sulfur assimilation > sulfate assimilation

Genes assigned to this bin (2):
- CYME_CMS096C (sulfate adenylyltransferase)
- CYME_CMT110C (sulfate adenylyltransferase)
